D-glycero-D-manno-heptose 7-phosphate biosynthesis in Ancylomarina longa

Class: Carbohydrate biosynthesis. Proteins placed by automatic annotation (unreviewed entries).

Sub-pathway: D-glycero-alpha-D-manno-heptose 7-phosphate and D-glycero-beta-D-manno-heptose 7-phosphate from sedoheptulose 7-phosphate
Step 1 of 1: D-sedoheptulose-7-phosphate isomerase (EC 5.3.1.28). Genes: gmhA (DLK05_12900, A0A434AGG2)
  2 D-sedoheptulose 7-phosphate = D-glycero-alpha-D-manno-heptose 7-phosphate + D-glycero-beta-D-manno-heptose 7-phosphate [RHEA:27489]
